# Achn145641 targets

Organism: Actinidia chinensis
Source: PlantRegMap
Method: promoter scan with the factor's binding motif, no further support

Genes with the motif in their promoter (612):
Achn000221, Achn000731, Achn000931, Achn000981, Achn001101, Achn004111, Achn007331, Achn007551, Achn008601, Achn008711, Achn009291, Achn011101, Achn011601, Achn011901, Achn012981, Achn013101, Achn014861, Achn015691, Achn015701, Achn015861, Achn016051, Achn016201, Achn018091, Achn018491, Achn020171,
Achn020211, Achn020691, Achn021131, Achn021501, Achn022071, Achn022091, Achn022181, Achn022761, Achn022981, Achn023371, Achn023721, Achn024151, Achn024411, Achn025011, Achn025221, Achn025651, Achn026211, Achn026251, Achn027311, Achn029471, Achn029581, Achn029681, Achn030151, Achn031041, Achn031731,
Achn032531, Achn033471, Achn033551, Achn033811, Achn033871, Achn035791, Achn036631, Achn037231, Achn039561, Achn040281, Achn040871, Achn041061, Achn041341, Achn041881, Achn044501, Achn044981, Achn046451, Achn046511, Achn047631, Achn047831, Achn048121, Achn048491, Achn048751, Achn049141, Achn049591,
Achn049801, Achn050401, Achn050431, Achn052141, Achn054501, Achn056161, Achn056181, Achn057381, Achn057551, Achn057731, Achn059261, Achn060211, Achn060321, Achn060761, Achn060811, Achn060951, Achn061811, Achn061901, Achn062271, Achn062591, Achn062661, Achn062901, Achn064201, Achn064491, Achn064811,
Achn065161, Achn066471, Achn068821, Achn068981, Achn069171, Achn069641, Achn069681, Achn071371, Achn073721, Achn074311, Achn074481, Achn075191, Achn075341, Achn075631, Achn076111, Achn076191, Achn077631, Achn078581, Achn081021, Achn082401, Achn083521, Achn083571, Achn083621, Achn083941, Achn083961,
Achn085011, Achn085031, Achn085581, Achn085681, Achn087051, Achn087151, Achn087321, Achn087501, Achn088821, Achn090231, Achn091501, Achn092331, Achn092341, Achn092391, Achn092571, Achn093801, Achn094111, Achn094451, Achn095221, Achn095751, Achn095981, Achn096391, Achn097401, Achn097751, Achn097901,
Achn098061, Achn098271, Achn098561, Achn098671, Achn098861, Achn102941, Achn103111, Achn104201, Achn104351, Achn104381, Achn104421, Achn104611, Achn104831, Achn106671, Achn108101, Achn108821, Achn109761, Achn109771, Achn111591, Achn111741, Achn112031, Achn113231, Achn113881, Achn114111, Achn114141,
Achn114401, Achn114431, Achn115211, Achn116381, Achn117501, Achn117511, Achn117551, Achn118731, Achn119041, Achn119161, Achn119841, Achn120291, Achn120481, Achn121241, Achn121661, Achn121691, Achn121711, Achn123011, Achn123371, Achn124091, Achn124341, Achn124611, Achn125841, Achn125851, Achn125881,
Achn126671, Achn127631, Achn128711, Achn129201, Achn131241, Achn131671, Achn131731, Achn131931, Achn132551, Achn132971, Achn133031, Achn133461, Achn133741, Achn133791, Achn133981, Achn134461, Achn134651, Achn134961, Achn135481, Achn135571, Achn137511, Achn138501, Achn138601, Achn140511, Achn140681,
Achn141201, Achn143801, Achn143931, Achn144101, Achn144671, Achn145941, Achn146351, Achn147001, Achn147131, Achn147511, Achn147891, Achn147941, Achn148521, Achn148751, Achn149381, Achn149411, Achn150051, Achn151001, Achn151461, Achn151951, Achn152561, Achn152591, Achn152731, Achn153531, Achn155141,
Achn155361, Achn155421, Achn155811, Achn157341, Achn158571, Achn159101, Achn159501, Achn159911, Achn161681, Achn162091, Achn163281, Achn163471, Achn164721, Achn165441, Achn165771, Achn165891, Achn166131, Achn167191, Achn168011, Achn169111, Achn169691, Achn170561, Achn172371, Achn172511, Achn173631,
Achn174701, Achn174951, Achn175561, Achn176261, Achn176271, Achn176931, Achn178301, Achn180921, Achn183041, Achn183271, Achn184741, Achn184861, Achn185101, Achn186361, Achn186371, Achn187331, Achn187471, Achn187691, Achn187921, Achn187991, Achn188521, Achn188991, Achn189421, Achn191161, Achn191851,
Achn193051, Achn194761, Achn196761, Achn196821, Achn196951, Achn197031, Achn197131, Achn197401, Achn197451, Achn199451, Achn200011, Achn200561, Achn200821, Achn201291, Achn202371, Achn203111, Achn204061, Achn204491, Achn204991, Achn205661, Achn205871, Achn205921, Achn206141, Achn206291, Achn208321,
Achn208461, Achn209971, Achn210551, Achn210611, Achn211051, Achn211071, Achn211511, Achn211671, Achn212021, Achn212071, Achn213761, Achn213941, Achn214981, Achn215411, Achn215781, Achn219011, Achn220771, Achn220841, Achn221401, Achn223131, Achn223191, Achn223371, Achn223431, Achn223531, Achn224071,
Achn226961, Achn227921, Achn227941, Achn228971, Achn229751, Achn230171, Achn230181, Achn230471, Achn232241, Achn232901, Achn234211, Achn234261, Achn235131, Achn236231, Achn236531, Achn236911, Achn237851, Achn238381, Achn238771, Achn241151, Achn242321, Achn242561, Achn242911, Achn243131, Achn243161,
Achn243731, Achn244071, Achn244561, Achn245251, Achn245261, Achn245621, Achn246461, Achn246741, Achn247411, Achn248811, Achn248901, Achn251291, Achn251301, Achn252231, Achn253321, Achn254421, Achn254511, Achn255481, Achn255591, Achn255641, Achn255651, Achn255821, Achn256371, Achn256741, Achn256921,
Achn259051, Achn259421, Achn259431, Achn259791, Achn260711, Achn261501, Achn262631, Achn262731, Achn263041, Achn263811, Achn264211, Achn264251, Achn264591, Achn266291, Achn266701, Achn266711, Achn267191, Achn268081, Achn268781, Achn269441, Achn269451, Achn269781, Achn269791, Achn270051, Achn270161,
Achn271251, Achn272401, Achn273731, Achn276831, Achn277161, Achn279131, Achn279241, Achn281101, Achn281741, Achn281951, Achn284521, Achn284621, Achn284891, Achn285321, Achn285501, Achn288811, Achn289501, Achn289691, Achn289701, Achn290121, Achn290321, Achn290681, Achn290701, Achn291041, Achn291361,
Achn291441, Achn292611, Achn294391, Achn294571, Achn296891, Achn298371, Achn298481, Achn298511, Achn298571, Achn298751, Achn298801, Achn299331, Achn299721, Achn299821, Achn301341, Achn301851, Achn303601, Achn304331, Achn305091, Achn305941, Achn305971, Achn306601, Achn306831, Achn307911, Achn308211,
Achn308801, Achn309851, Achn310181, Achn310401, Achn310491, Achn310921, Achn311471, Achn313541, Achn314941, Achn315691, Achn315881, Achn316081, Achn316691, Achn316911, Achn317831, Achn317941, Achn318861, Achn319271, Achn319471, Achn319511, Achn320311, Achn320461, Achn320631, Achn320821, Achn323201,
Achn323461, Achn324051, Achn324201, Achn324301, Achn324521, Achn325921, Achn327021, Achn327581, Achn327771, Achn327881, Achn330731, Achn330881, Achn332381, Achn332851, Achn333221, Achn334151, Achn334231, Achn335791, Achn335971, Achn336901, Achn337721, Achn338171, Achn339141, Achn339351, Achn339971,
Achn340321, Achn340651, Achn341551, Achn341841, Achn342661, Achn342761, Achn343031, Achn343141, Achn343411, Achn343451, Achn344641, Achn345001, Achn345091, Achn348101, Achn348771, Achn348811, Achn348961, Achn350611, Achn352131, Achn352801, Achn353521, Achn353831, Achn353981, Achn354221, Achn355421,
Achn355431, Achn355551, Achn355561, Achn356061, Achn356111, Achn356341, Achn356631, Achn356641, Achn357201, Achn357991, Achn359271, Achn360671, Achn360991, Achn362201, Achn362551, Achn362741, Achn363391, Achn363541, Achn363841, Achn364041, Achn364531, Achn364651, Achn364901, Achn365351, Achn365771,
Achn366051, Achn366821, Achn367091, Achn367211, Achn367411, Achn369901, Achn369921, Achn371871, Achn372531, Achn373341, Achn375251, Achn376051, Achn376321, Achn376451, Achn376661, Achn376671, Achn377271, Achn378431, Achn378611, Achn378691, Achn378711, Achn379361, Achn379391, Achn379781, Achn379871,
Achn380561, Achn380891, Achn381051, Achn381531, Achn383551, Achn386881, Achn387541, Achn387901, Achn389451, Achn390021, Achn390681, Achn390751
